Organism: Ptilonorhynchus violaceus. Proteins placed by automatic annotation (unreviewed entries).

Member: hyaluronan synthase (EC 2.4.1.212). Genes: Has2 (PTIVIO_R13342, A0A7K6BM90)
  N-acetyl-beta-D-glucosaminyl-(1->4)-[hyaluronan](n) + UDP-alpha-D-glucuronate = [hyaluronan](n+1) + UDP + H(+) [RHEA:12528]
  [hyaluronan](n) + UDP-N-acetyl-alpha-D-glucosamine = N-acetyl-beta-D-glucosaminyl-(1->4)-[hyaluronan](n) + UDP + H(+) [RHEA:20465]

Pathway: hyaluronan biosynthesis (glycan biosynthesis) in Ptilonorhynchus violaceus.
